A KEGG organism pathway
Organism: Carnobacterium maltaromaticum (Prokaryotes > Bacteria > Bacilli > Carnobacterium)
Genes are placed on KEGG's reference pathway by orthology. The organism may not use every step.

[Reactions]
  Nicotinate D-ribonucleotide <=> Deamino-NAD+. ATP + Nicotinate D-ribonucleotide <=> Diphosphate + Deamino-NAD+ (R03005, EC 2.7.7.18). Catalysed by nicotinate-nucleotide adenylyltransferase: nadD (BN424_1177).
  Deamino-NAD+ => NAD+. ATP + Deamino-NAD+ + Ammonia <=> AMP + Diphosphate + NAD+ (R00189, EC 6.3.1.5). Catalysed by NAD+ synthase: nadE (BN424_2751).
  Nicotinate D-ribonucleotide <=> Nicotinate. Nicotinate D-ribonucleotide + Diphosphate + ADP + Orthophosphate <=> Nicotinate + 5-Phospho-alpha-D-ribose 1-diphosphate + ATP + H2O + H+ (R01724, EC 6.3.4.21). Catalysed by nicotinate phosphoribosyltransferase: pncB (BN424_2752).
  Nicotinate D-ribonucleoside <=> Nicotinate. Nicotinate D-ribonucleoside + Orthophosphate <=> Nicotinate + alpha-D-Ribose 1-phosphate + H+ (R02295, EC 2.4.2.1). Catalysed by purine-nucleoside phosphorylase: punA (BN424_1525), punA (BN424_2814); purine-nucleoside phosphorylase: deoD (BN424_1592).
  Nicotinamide D-ribonucleotide <=> NAD+. ATP + Nicotinamide D-ribonucleotide <=> Diphosphate + NAD+ (R00137, EC 2.7.7.18). Catalysed by nicotinate-nucleotide adenylyltransferase: nadD.
  NAD+ => NADP+. ATP + NAD+ <=> ADP + NADP+ (R00104, EC 2.7.1.23). Catalysed by NAD+ kinase: ppnK (BN424_2441).
  Nicotinamide-beta-riboside <=> Nicotinamide. Nicotinamide-beta-riboside + Orthophosphate <=> Nicotinamide + alpha-D-Ribose 1-phosphate (R02294, EC 2.4.2.1). Catalysed by purine-nucleoside phosphorylase: punA; purine-nucleoside phosphorylase: deoD.

Name of this pathway: Nicotinate and nicotinamide metabolism - Carnobacterium maltaromaticum
KEGG pathway cml00760
Class: Metabolism > Metabolism of cofactors and vitamins
